A KEGG organism pathway
Organism: Lytechinus pictus (painted urchin) (Eukaryotes > Animals > other Deuterostomes > Echinoderms)
The steps and any description are KEGG's general ones. This genome's genes are matched to them by orthology.

Interactions and regulation (reference wiring, genes placed by orthology)
* 129256739 [EEA1] binds 129262225 [PIK3C3].
* The complex of 129265276 [DYNC1H] group (129265276 [DYNC1H], 129260875 [DYNC2H], 129257720 [DYNC1I], 129278608 [DYNC1LI]) + 129256964 [RAB7A] binds the complex of 129257044 [TUBA] group (129257044 [TUBA], 129258696 [TUBA], 129258712 [TUBA], 129258713 [TUBA], 129258715 [TUBA], 129258716 [TUBA], 129258838 [TUBA], 129258840 [TUBA], 129258841 [TUBA], 129258842 [TUBA], 129258843 [TUBA], 129258844 [TUBA], 129258847 [TUBA], 129258850 [TUBA], 129258851 [TUBA], 129258857 [TUBA], 129258858 [TUBA], 129258859 [TUBA], 129259168 [TUBA], 129259176 [TUBA], 129259560 [TUBA], 129259655 [TUBA], 129266198 [TUBA], 129266199 [TUBA], 129281328 [TUBA]) + 129254066 [TUBB] group (129254066 [TUBB], 129254067 [TUBB], 129254068 [TUBB], 129254071 [TUBB], 129262559 [TUBB], 129276598 [TUBB], 129276599 [TUBB], 129276601 [TUBB], 129276602 [TUBB], 129276603 [TUBB], 129276604 [TUBB], 129276605 [TUBB], 129276635 [TUBB]).
* 129257044 [TUBA] group binds 129254066 [TUBB] group.

Genes
* 129271264: tyrosine-protein kinase SYK-like [K05855; EC 2.7.10.2]
* 129280705: syntaxin-7-like [K13813]
* 129269289: actin, cytoplasmic A3a-like [K05692]
* 129270340: actin, muscle [K05692]
* 129273445: actin, cytoskeletal [K05692]
* 129275224: actin, cytoplasmic-like [K05692]
* 129275225: actin, cytoplasmic-like [K05692]
* 129277895: actin, cytoskeletal 1A-like [K05692]
* 129277896: actin, cytoskeletal 1A [K05692]
* 129277897: actin CyI, cytoplasmic [K05692]
* 129280707: actin CyI, cytoplasmic-like [K05692]
* 129253571: coronin-1A-like [K13882]
* 129277823: dynamin-1-like isoform X1 [K01528; EC 3.6.5.5]
* 129272469: syntaxin-18-like [K08492]
* 129272471: syntaxin-18-like [K08492]
* 129275899: phosphatidylinositol 4,5-bisphosphate 3-kinase catalytic subunit beta isoform-like [K00922; EC 2.7.1.153]
* 129276385: phosphatidylinositol 4,5-bisphosphate 3-kinase catalytic subunit alpha isoform-like [K00922; EC 2.7.1.153]
* 129270766: phosphatidylinositol 3-kinase regulatory subunit alpha-like [K02649]
* 129277822: GTPase-activating protein and VPS9 domain-containing protein 1-like [K27566]
* 129256739: early endosome antigen 1-like [K12478]
* 129262225: phosphatidylinositol 3-kinase catalytic subunit type 3-like [K00914; EC 2.7.1.137]
* 129270356: hepatocyte growth factor-regulated tyrosine kinase substrate-like [K12182]
* 129266190: V-type proton ATPase catalytic subunit A [K02145; EC 7.1.2.2]
* 129266195: LOW QUALITY PROTEIN: V-type proton ATPase catalytic subunit A-like [K02145; EC 7.1.2.2]
* 129273650: V-type proton ATPase subunit B [K02147]
* 129263778: V-type proton ATPase subunit C-like [K02148]
* 129265119: V-type proton ATPase subunit D-like [K02149]
* 129282482: V-type proton ATPase subunit E-like [K02150]
* 129256872: V-type proton ATPase subunit F-like [K02151]
* 129277614: V-type proton ATPase subunit G-like [K02152]
* 129277975: V-type proton ATPase subunit G-like [K02152]
* 129272848: V-type proton ATPase subunit e 2-like [K02153]
* 129256824: V-type proton ATPase 116 kDa subunit a 1-like [K02154]
* 129277681: LOW QUALITY PROTEIN: V-type proton ATPase 116 kDa subunit a 1-like [K02154]
* 129277702: V-type proton ATPase 116 kDa subunit a 1-like [K02154]
* 129277703: V-type proton ATPase 116 kDa subunit a 1-like [K02154]
* 129261010: V-type proton ATPase subunit H-like [K02144]
* 129261047: LOW QUALITY PROTEIN: V-type proton ATPase subunit H-like [K02144]
* 129260932: V-type proton ATPase 16 kDa proteolipid subunit c-like [K02155]
* 129271208: V-type proton ATPase 21 kDa proteolipid subunit c''-like [K03661]
* 129256765: V-type proton ATPase subunit S1-like [K03662]
* 129283203: protein SAND-like isoform X1 [K20195]
* 129269378: vacuolar fusion protein CCZ1 homolog [K27045]
* 129256964: ras-related protein Rab-7a-like [K07897; EC 3.6.5.2]
* 129266913: oxysterol-binding protein-related protein 2-like [K20174]
* 129265276: LOW QUALITY PROTEIN: cytoplasmic dynein 1 heavy chain 1-like [K10413]
* 129260875: cytoplasmic dynein 2 heavy chain 1 [K10414]
* 129257720: cytoplasmic dynein 1 intermediate chain 2-like [K10415]
* 129278608: cytoplasmic dynein 1 light intermediate chain 1-like [K10416]
* 129264952: cytoplasmic dynein 2 light intermediate chain 1-like isoform X1 [K10417]
* 129265510: cytoplasmic dynein 2 light intermediate chain 1-like [K10417]
* 129254403: dynein light chain LC6, flagellar outer arm [K10418]
* 129254432: dynein light chain 2, cytoplasmic-like [K10418]
* 129254692: dynein light chain LC6, flagellar outer arm-like [K10418]
* 129254693: dynein light chain 2, cytoplasmic-like [K10418]
* 129254694: dynein light chain 1, cytoplasmic [K10418]
* 129254695: dynein light chain LC6, flagellar outer arm-like [K10418]
* 129254696: dynein light chain 2, cytoplasmic-like [K10418]
* 129254697: dynein light chain LC6, flagellar outer arm-like [K10418]
* 129263672: dynein light chain 2, cytoplasmic-like [K10418]
* 129263673: dynein light chain 2, cytoplasmic-like [K10418]
* 129271033: dynein light chain 1, cytoplasmic-like [K10418]
* 129271036: dynein light chain LC6, flagellar outer arm-like [K10418]
* 129271037: dynein light chain 1, cytoplasmic-like [K10418]
* 129271038: dynein light chain 1, cytoplasmic-like [K10418]
* 129271039: dynein light chain LC6, flagellar outer arm-like [K10418]
* 129272804: dynein light chain LC6, flagellar outer arm [K10418]
* 129273035: dynein light chain 2, cytoplasmic-like [K10418]
* 129254121: dynein light chain roadblock-type 2-like [K10419]
* 129254122: dynein light chain roadblock-type 2-like [K10419]
* 129258885: dynein light chain Tctex-type 1 [K10420]
* 129272785: dynactin subunit 1-like isoform X1 [K04648]
* 129274860: dynactin subunit 2-like [K10424]
* 129274927: dynactin subunit 2-like [K10424]
* 129261794: dynactin subunit 3-like [K10425]
* 129281540: dynactin subunit 4-like [K10426]
* 129282018: dynactin subunit 4-like [K10426]
* 129269499: dynactin subunit 5-like [K10427]
* 129256261: dynactin subunit 6-like [K10428]
* 129273568: LOW QUALITY PROTEIN: alpha-centractin-like [K16575]
* 129265516: actin-related protein 10-like [K16576]
* 129257044: tubulin alpha chain, testis-specific [K07374]
* 129258696: tubulin alpha-1 chain-like [K07374]
* 129258712: tubulin alpha-1 chain-like [K07374]
* 129258713: tubulin alpha-1 chain-like [K07374]
* 129258715: tubulin alpha-1A chain-like [K07374]
* 129258716: tubulin alpha-2/alpha-4 chain-like [K07374]
* 129258838: tubulin alpha chain-like isoform X1 [K07374]
* 129258840: tubulin alpha-1D chain-like [K07374]
* 129258841: tubulin alpha-1D chain [K07374]
* 129258842: tubulin alpha-1 chain-like [K07374]
* 129258843: tubulin alpha-1 chain-like [K07374]
* 129258844: tubulin alpha-1 chain-like [K07374]
* 129258847: tubulin alpha-1D chain [K07374]
* 129258850: tubulin alpha-1 chain [K07374]
* 129258851: tubulin alpha-2/alpha-4 chain-like [K07374]
* 129258857: tubulin alpha-1 chain-like [K07374]
* 129258858: tubulin alpha-1D chain-like [K07374]
* 129258859: tubulin alpha-1C chain-like [K07374]
* 129259168: tubulin alpha-3 chain-like [K07374]
* 129259176: tubulin alpha-1 chain-like [K07374]
* 129259560: tubulin alpha-8 chain-like [K07374]
* 129259655: tubulin alpha-2 chain-like [K07374]
* 129266198: tubulin alpha-1 chain-like [K07374]
* 129266199: tubulin alpha-1 chain-like [K07374]
* 129281328: tubulin alpha-3 chain-like [K07374]
* 129254066: tubulin beta chain [K07375]
* 129254067: tubulin beta chain-like [K07375]
* 129254068: tubulin beta chain-like [K07375]
* 129254071: tubulin beta chain-like [K07375]
* 129262559: tubulin beta chain-like [K07375]
* 129276598: tubulin beta chain-like [K07375]
* 129276599: tubulin beta chain-like [K07375]
* 129276601: tubulin beta chain-like [K07375]
* 129276602: tubulin beta chain-like [K07375]
* 129276603: tubulin beta-4B chain-like [K07375]
* 129276604: tubulin beta chain-like [K07375]
* 129276605: tubulin beta chain-like [K07375]
* 129276635: tubulin beta-4B chain-like [K07375]
* 129264796: vam6/Vps39-like protein isoform X1 [K20183]
* 129260974: vacuolar protein sorting-associated protein 11 homolog isoform X1 [K20179]
* 129275116: LOW QUALITY PROTEIN: vacuolar protein sorting-associated protein 41 homolog [K20184]
* 129255473: vacuolar protein sorting-associated protein 16 homolog [K20180]
* 129254666: vacuolar protein sorting-associated protein 18 homolog [K20181]
* 129254686: vacuolar protein sorting-associated protein 33A-like [K20182]
* 129254688: vacuolar protein sorting-associated protein 33A-like [K20182]
* 129278676: lysosome-associated membrane glycoprotein 1-like [K06528]
* 129274788: cation-dependent mannose-6-phosphate receptor-like [K10089]
* 129274868: cation-dependent mannose-6-phosphate receptor-like [K10089]
* 129276736: cation-dependent mannose-6-phosphate receptor-like isoform X1 [K10089]
* 129276738: cation-dependent mannose-6-phosphate receptor-like [K10089]
* 129254933: nitric oxide synthase, brain-like isoform X1 [K13240; EC 1.14.13.39]
* 129255518: procathepsin L-like [K01365; EC 3.4.22.15]
* 129256996: procathepsin L-like [K01365; EC 3.4.22.15]
* 129257074: procathepsin L-like [K01365; EC 3.4.22.15]
* 129276332: procathepsin L-like [K01365; EC 3.4.22.15]
* 129263169: cathepsin B-like [K01363; EC 3.4.22.1]
* 129254770: cathepsin D-like [K01379; EC 3.4.23.5]
* 129256980: protein transport protein Sec61 subunit alpha-like 1 [K10956]
* 129260277: protein transport protein Sec61 subunit beta-like [K09481]
* 129271184: calreticulin-like [K08057]
* 129260641: LOW QUALITY PROTEIN: calnexin-like [K08054]
* 129260856: calnexin-like [K08054]
* 129274952: integrin alpha pat-2-like [K06487]
* 129273988: integrin beta-1-B-like [K05719]
* 129275192: integrin beta-1-A-like [K05719]
* 129275194: integrin beta-1-like [K05719]
* 129275218: integrin beta-1-B-like [K05719]
* 129261873: cartilage oligomeric matrix protein-like [K04659]
* 129265448: thrombospondin-1-like [K04659]
* 129255420: macrophage mannose receptor 1-like [K06560]
* 129255642: C-type mannose receptor 2-like [K06560]
* 129256830: macrophage mannose receptor 1-like [K06560]
* 129257040: macrophage mannose receptor 1-like [K06560]
* 129257041: LOW QUALITY PROTEIN: macrophage mannose receptor 1-like [K06560]
* 129265502: scavenger receptor class B member 1-like [K13885]
* 129280325: scavenger receptor class B member 1-like [K13885]
* 129280336: scavenger receptor class B member 1-like [K13885]
* 129253742: cytochrome b-245 light chain-like [K08009]
* 129258921: cytochrome b-245 heavy chain-like [K21421; EC 1.-.-.-]
* 129258928: cytochrome b-245 heavy chain-like [K21421; EC 1.-.-.-]
* 129269261: ras-related protein Rac1-like [K04392]
* 129269263: ras-related C3 botulinum toxin substrate 1-like [K04392]
* 129269548: ras-related C3 botulinum toxin substrate 1-like [K04392]
* 129270323: LOW QUALITY PROTEIN: ras-related C3 botulinum toxin substrate 1-like [K04392]
* 129270324: ras-related protein Rac1-like [K04392]
* 129278826: run domain Beclin-1-interacting and cysteine-rich domain-containing protein-like [K19330]
* 129258606: LOW QUALITY PROTEIN: beclin-1-like [K08334]
* 129279532: UV radiation resistance-associated protein-like [K21249]
* 129275748: phosphoinositide 3-kinase regulatory subunit 4-like [K08333; EC 2.7.11.1]
* 129275750: phosphoinositide 3-kinase regulatory subunit 4-like [K08333; EC 2.7.11.1]
* 129254472: gamma-aminobutyric acid receptor-associated protein-like 2 [K08341]
* 129254473: gamma-aminobutyric acid receptor-associated protein-like 2 [K08341]
* 129264843: microtubule-associated proteins 1A/1B light chain 3C-like [K10435]
* 129279327: cysteine protease ATG4B-like isoform X1 [K08342; EC 3.4.22.-]
* 129258305: autophagy protein 5-like [K08339]
* 129269363: autophagy protein 12-like [K08336]
* 129279378: autophagy-related protein 16-1-like isoform X1 [K17890]
* 129257253: ubiquitin-like modifier-activating enzyme ATG7 [K08337]
* 129278808: ubiquitin-like-conjugating enzyme ATG3 [K08343]
* 129278811: ubiquitin-like-conjugating enzyme ATG3 [K08343]
* 129255544: ras-related protein Rab-27A-like [K07885]
* 129276878: vesicle-associated membrane protein 3-like [K13504]
* 129281925: vesicle-associated membrane protein 7-like [K08515]
* 129283936: vesicle-associated membrane protein 7-like isoform X1 [K08515]
* 129254683: uncharacterized protein LOC129254683 isoform X1 [K22644]
* 129268679: bactericidal permeability-increasing protein-like [K25374]
* 129269716: bactericidal permeability-increasing protein-like [K25374]
* 129257103: CD63 antigen-like isoform X1 [K06497]
* 129257379: CD63 antigen-like [K06497]
* 129257876: 23 kDa integral membrane protein-like [K06497]
* 129258416: 23 kDa integral membrane protein-like [K06497]
* 129258978: CD151 antigen-like [K06497]
* 129268404: CD63 antigen-like [K06497]
* 129268406: CD63 antigen-like [K06497]
* 129263423: ficolin-2-like [K10104]
* 129265473: ficolin-2-like [K10104]
* 129265476: ficolin-2-like [K10104]
* 129265501: angiopoietin-related protein 1-like [K10104]
* 129272179: ficolin-1-B-like [K10104]
* 129274343: ficolin-1-like [K10104]
* 129274540: ficolin-1-like [K10104]
* 129274713: ficolin-2-like [K10104]
* 129274751: ficolin-1-like [K10104]
* 129275239: microfibril-associated glycoprotein 4-like [K10104]
* 129256457: aminopeptidase N-like [K11140; EC 3.4.11.2]
* 129257613: aminopeptidase N-like [K11140; EC 3.4.11.2]
* 129257617: aminopeptidase N-like isoform X1 [K11140; EC 3.4.11.2]
* 129259020: aminopeptidase Ey-like [K11140; EC 3.4.11.2]
* 129259094: aminopeptidase N-like [K11140; EC 3.4.11.2]
* 129276109: aminopeptidase N-like [K11140; EC 3.4.11.2]
* 129253749: alkaline phosphatase-like [K01077; EC 3.1.3.1]
* 129275813: alkaline phosphatase-like [K01077; EC 3.1.3.1]
* 129275975: alkaline phosphatase-like [K01077; EC 3.1.3.1]
* 129276207: intestinal-type alkaline phosphatase-like [K01077; EC 3.1.3.1]
* 129276630: alkaline phosphatase-like isoform X1 [K01077; EC 3.1.3.1]
* 129276636: alkaline phosphatase-like [K01077; EC 3.1.3.1]

This pathway is Phagosome - Lytechinus pictus (painted urchin).
KEGG pathway lpic04145
Class: Cellular Processes > Transport and catabolism
